MapMan bin: Cellular respiration
Species: Physcomitrium patens
Database: MapMan bin assignment (PLAZA 5.0)
Identifier: 2
Child terms with annotated genes: Cellular respiration > glycolysis (48); Cellular respiration > pyruvate oxidation (11); Cellular respiration > tricarboxylic acid cycle (36); Cellular respiration > oxidative phosphorylation (151)

Cellular respiration > glycolysis (48):
- LOC112272971 (NADP-dependent glyceraldehyde-3-phosphate dehydrogenase)
- LOC112273277 (D-lactate dehydrogenase [cytochrome], mitochondrial)
- LOC112273900 (phosphoglycerate mutase-like protein AT74H)
- LOC112274296 (pyrophosphate--fructose 6-phosphate 1-phosphotransferase subunit alpha)
- LOC112274459 (glyceraldehyde-3-phosphate dehydrogenase, cytosolic)
- LOC112276475 (NADP-dependent glyceraldehyde-3-phosphate dehydrogenase)
- LOC112276689 (NADP-dependent glyceraldehyde-3-phosphate dehydrogenase)
- LOC112276757 (D-lactate dehydrogenase [cytochrome], mitochondrial)
- LOC112278478 (lactoylglutathione lyase GLX1)
- LOC112278617 (pyruvate kinase, cytosolic isozyme-like)
- LOC112278816 (fructose-bisphosphate aldolase, cytoplasmic isozyme 1)
- LOC112280077 (pyruvate kinase, cytosolic isozyme)
- LOC112280098 (hydroxyacylglutathione hydrolase 2, mitochondrial)
- LOC112281835 (pyrophosphate--fructose 6-phosphate 1-phosphotransferase subunit beta)
- LOC112282214 (putative lactoylglutathione lyase, chloroplastic)
- LOC112283154 (ATP-dependent 6-phosphofructokinase 4, chloroplastic)
- LOC112283577 (phosphoglycerate mutase-like protein AT74H)
- LOC112284637 (phosphoglycerate mutase-like protein AT74H)
- LOC112285679 (hydroxyacylglutathione hydrolase cytoplasmic)
- LOC112286560 (ATP-dependent 6-phosphofructokinase 6)
- LOC112286572 (pyruvate kinase, cytosolic isozyme)
- LOC112286803 (fructose-bisphosphate aldolase 6, cytosolic)
- LOC112287601 (protein DJ-1 homolog D)
- LOC112288068 (lactoylglutathione lyase)
- LOC112288223 (fructose-bisphosphate aldolase, cytoplasmic isozyme 1)
- LOC112290573 (uncharacterized LOC112290573)
- LOC112291863 (ATP-dependent 6-phosphofructokinase 6)
- LOC112291986 (pyruvate kinase, cytosolic isozyme)
- LOC112292326 (pyrophosphate--fructose 6-phosphate 1-phosphotransferase subunit beta)
- LOC112292683 (fructose-bisphosphate aldolase, cytoplasmic isozyme 1)
- LOC112293133 (lactoylglutathione lyase)
- LOC112293526 (ATP-dependent 6-phosphofructokinase 6)
- LOC112293964 (phosphoglycerate mutase-like protein AT74H)
- LOC112294523 (pyruvate kinase, cytosolic isozyme)
- LOC112295193 (pyrophosphate--fructose 6-phosphate 1-phosphotransferase subunit alpha)
- LOC112295250 (triosephosphate isomerase, cytosolic)
- LOC112295454 (glyceraldehyde-3-phosphate dehydrogenase, cytosolic)
- PFK
- PFP-BETA
- Pp3c14_6610
- Pp3c17_250
- Pp3c1_34670
- Pp3c23_8060
- Pp3c23_8061
- Pp3c4_4180
- Pp3c6_17410
- Pp3s375_10
- Pp3s375_30

Cellular respiration > pyruvate oxidation (11):
LOC112273681, LOC112275926, LOC112280645, LOC112281163, LOC112282079, LOC112286355, LOC112286524, LOC112292562, LOC112292606, LOC112294508, Pp3c12_7580

Cellular respiration > tricarboxylic acid cycle (36):
LOC112275989, LOC112283994, LOC112273038, Pp3c6_7570, LOC112276206, LOC112280991, LOC112274390, LOC112289680, LOC112284870, LOC112279919, LOC112294508, LOC112276969, LOC112285007, LOC112290003, LOC112273012, LOC112292348, LOC112276185, Pp3c7_22120, LOC112273605, LOC112282336, LOC112293751, LOC112286643, LOC112291887, LOC112290249, LOC112292378,
LOC112278452, Pp3c1_40030, LOC112286085, LOC112287756, LOC112288778, Pp3c1_3190, LOC112290662, LOC112286491, LOC112283658, LOC112283553, LOC112292402

Cellular respiration > oxidative phosphorylation (151):
LOC112272664, LOC112272675, LOC112272942, LOC112272946, LOC112273980, LOC112274135, LOC112274219, LOC112274244, LOC112274432, LOC112274685, LOC112274849, LOC112274938, LOC112275620, LOC112276106, LOC112276141, LOC112276390, LOC112276407, LOC112276530, LOC112276645, LOC112276990, LOC112277043, LOC112277179, LOC112277508, LOC112277673, LOC112277698,
LOC112277994, LOC112278271, LOC112278814, LOC112279998, LOC112280118, LOC112280246, LOC112280315, LOC112280348, LOC112280576, LOC112280853, LOC112280859, LOC112280928, LOC112281198, LOC112281915, LOC112281950, LOC112282108, LOC112282306, LOC112282365, LOC112282419, LOC112282542, LOC112282652, LOC112283252, LOC112283322, LOC112283487, LOC112283598,
LOC112283663, LOC112284098, LOC112284250, LOC112284315, LOC112284414, LOC112284417, LOC112284516, LOC112284815, LOC112285102, LOC112285111, LOC112285175, LOC112285177, LOC112285385, LOC112285911, LOC112286133, LOC112286142, LOC112286268, LOC112286365, LOC112286554, LOC112287327, LOC112287421, LOC112287645, LOC112287703, LOC112288157, LOC112288192,
LOC112288274, LOC112288288, LOC112288424, LOC112288627, LOC112288855, LOC112289007, LOC112289393, LOC112289440, LOC112289451, LOC112290603, LOC112290719, LOC112290950, LOC112290975, LOC112291042, LOC112291129, LOC112291275, LOC112291282, LOC112291329, LOC112291335, LOC112291441, LOC112291474, LOC112291882, LOC112292040, LOC112292207, LOC112292476,
LOC112292590, LOC112292672, LOC112293094, LOC112293162, LOC112293178, LOC112293201, LOC112293601, LOC112293748, LOC112293842, LOC112294572, LOC112294902, LOC112295091, LOC112295381, LOC112295391, LOC112295825, LOC112296098, LOC112296099, LOC112296101, LOC141045771, LOC141046091, LOC141046195, LOC141046264, Pp3c10_5690, Pp3c10_5720, Pp3c11_12620,
Pp3c11_2590, Pp3c12_12240, Pp3c12_2550, Pp3c13_11630, Pp3c16_220, Pp3c16_5680, Pp3c19_20470, Pp3c1_10140, Pp3c1_17350, Pp3c1_22660, Pp3c1_24730, Pp3c1_34110, Pp3c1_35920, Pp3c20_18360, Pp3c20_2830, Pp3c20_2850, Pp3c21_10960, Pp3c21_8460, Pp3c23_13320, Pp3c2_9810, Pp3c3_1740, Pp3c4_26460, Pp3c5_12290, Pp3c5_26340, Pp3c5_26350,
Pp3c9_26150
